Organism: Marinobacter fuscus. Proteins placed by automatic annotation (unreviewed entries).

Sub-pathway: adenosylcobalamin from cob(II)yrinate a,c-diamide
Step 2 of 7: corrinoid adenosyltransferase (EC 2.5.1.17). Genes: cobO (C7H09_01730, A0A2T1KTB4)
  2 cob(II)yrinate a,c diamide + reduced [electron-transfer flavoprotein] + 2 ATP = 2 adenosylcob(III)yrinate a,c-diamide + 2 triphosphate + oxidized [electron-transfer flavoprotein] + 3 H(+) [RHEA:11528]
  2 cob(II)alamin + reduced [electron-transfer flavoprotein] + 2 ATP = 2 adenosylcob(III)alamin + 2 triphosphate + oxidized [electron-transfer flavoprotein] + 3 H(+) [RHEA:28671]
Step 2 of 7: corrinoid adenosyltransferase (EC 2.5.1.17). Genes: C7H09_14945 (A0A2T1K5E1)
  2 cob(II)alamin + reduced [electron-transfer flavoprotein] + 2 ATP = 2 adenosylcob(III)alamin + 2 triphosphate + oxidized [electron-transfer flavoprotein] + 3 H(+) [RHEA:28671]
  2 cob(II)yrinate a,c diamide + reduced [electron-transfer flavoprotein] + 2 ATP = 2 adenosylcob(III)yrinate a,c-diamide + 2 triphosphate + oxidized [electron-transfer flavoprotein] + 3 H(+) [RHEA:11528]
Step 5 of 7: adenosylcobinamide-phosphate guanylyltransferase (EC 2.7.7.62); adenosylcobinamide kinase (EC 2.7.1.156). Genes: C7H09_01780 (A0A2T1KTC5)
  adenosylcob(III)inamide phosphate + GTP + H(+) = adenosylcob(III)inamide-GDP + diphosphate [RHEA:22712]
  adenosylcob(III)inamide + ATP = adenosylcob(III)inamide phosphate + ADP + H(+) [RHEA:15769]
  adenosylcob(III)inamide + GTP = adenosylcob(III)inamide phosphate + GDP + H(+) [RHEA:15765]
Step 7 of 7: adenosylcobinamide-GDP ribazoletransferase (EC 2.7.8.26). Genes: cobS (C7H09_01715, A0A2T1KUE7)
  alpha-ribazole + adenosylcob(III)inamide-GDP = adenosylcob(III)alamin + GMP + H(+) [RHEA:16049]
  alpha-ribazole 5'-phosphate + adenosylcob(III)inamide-GDP = adenosylcob(III)alamin 5'-phosphate + GMP + H(+) [RHEA:23560]

Not placed at a step:
Member: threonine-phosphate decarboxylase (EC 4.1.1.81). Genes: C7H09_01760 (A0A2T1KUI1)
  O-phospho-L-threonine + H(+) = (R)-1-aminopropan-2-yl phosphate + CO2 [RHEA:11492]
Other members. Genes: cobQ (C7H09_01725, A0A2T1KTF4), cobD (C7H09_01765, A0A2T1KUF8)

Pathway: adenosylcobalamin biosynthesis (cofactor biosynthesis) in Marinobacter fuscus.
